# Carbohydrate metabolism > nucleotide sugar biosynthesis > UDP-D-glucuronic acid biosynthesis > UDP-D-glucose 6-dehydrogenase

Organism: Triticum aestivum
Source: MapMan bin assignment (PLAZA 5.0)

Genes assigned to this bin (12):
- LOC123090881 (UDP-glucose 6-dehydrogenase 4)
- LOC123096447 (UDP-glucose 6-dehydrogenase 4)
- LOC123086512 (UDP-glucose 6-dehydrogenase 4)
- LOC123095906 (UDP-glucose 6-dehydrogenase 4)
- LOC123094483 (UDP-glucose 6-dehydrogenase 2)
- LOC123113372 (UDP-glucose 6-dehydrogenase 4)
- LOC123099576 (UDP-glucose 6-dehydrogenase 2-like)
- LOC123122887 (UDP-glucose 6-dehydrogenase 4)
- LOC123087083 (UDP-glucose 6-dehydrogenase 4)
- LOC123082266 (UDP-glucose 6-dehydrogenase 2)
- LOC123105079 (UDP-glucose 6-dehydrogenase 4)
- LOC123091483 (UDP-glucose 6-dehydrogenase 4)

Identifier: 3.13.3.1
Parent bin: Carbohydrate metabolism > nucleotide sugar biosynthesis > UDP-D-glucuronic acid biosynthesis
